One subsystem of Path2Models BMID000000142116, a genome-scale metabolic model of Thermoanaerobacterium saccharolyticum (strain DSM 8691 / JW/SL-YS485): 18 reactions and 38 genes.
The model assigns no subsystems; reactions are grouped by the KEGG pathway of their KEGG reaction, so a group may be only a fragment of its pathway. Arrows are two-way because the pipeline did not curate directions.

1. (S)-malate hydro-lyase (fumarate-forming), EC 4.2.1.2
   H2O + fumarate(2-) ⇌ (S)-malate  (intracellular)
   Genes: Tsac_0631 or Tsac_0632

2. isocitrate hydro-lyase (cis-aconitate-forming), EC 4.2.1.3
   H2O + cis-aconitate(3-) ⇌ isocitrate(3-)  (intracellular)
   Genes: Tsac_0028

3. Isocitrate:NADP+ oxidoreductase (decarboxylating), EC 1.1.1.42
   CO(2) + 2-oxoglutarate + NADPH ⇌ NADP(+) + isocitrate(3-)  (intracellular)
   Genes: Tsac_0047

4. 5,10-methylenetetrahydrofolate:NADP+ oxidoreductase, EC 1.5.1.5
   (6R)-5,10-methylenetetrahydrofolate + NADP(+) ⇌ (6R)-5,10-methenyltetrahydrofolate + NADPH  (intracellular)
   Genes: Tsac_1928

5. 5,10-Methenyltetrahydrofolate 5-hydrolase (decyclizing), EC 3.5.4.9, 6.3.4.3
   H2O + (6R)-5,10-methenyltetrahydrofolate ⇌ H(+) + 10-formyltetrahydrofolate(2-)  (intracellular)
   Genes: Tsac_1928

6. Formate:tetrahydrofolate ligase (ADP-forming), EC 3.5.4.9, 6.3.4.3
   ATP + formate + (6S)-5,6,7,8-tetrahydrofolate ⇌ 10-formyltetrahydrofolate(2-) + ADP + phosphate  (intracellular)
   Genes: Tsac_0941 or Tsac_2578 or Tsac_2579

7. citrate hydro-lyase (cis-aconitate-forming), EC 4.2.1.3, 4.2.1.4
   H2O + cis-aconitate(3-) ⇌ citrate  (intracellular)
   Genes: Tsac_0028

8. (R)-Methylmalonyl-CoA CoA-carbonylmutase, EC 5.4.99.2
   succinyl-CoA(5-) ⇌ (R)-methylmalonyl-CoA(5-)  (intracellular)
   Genes: Tsac_2168 or Tsac_2169

9. Methylmalonyl-CoA epimerase, EC 5.1.99.1
   (R)-methylmalonyl-CoA(5-) ⇌ (S)-methylmalonyl-CoA(5-)  (intracellular)
   Genes: Tsac_2166

10. acetyl-CoA:phosphate acetyltransferase, EC 2.3.1.8
   CoA + acetyl phosphate(2-) ⇌ acetyl-CoA(4-) + phosphate  (intracellular)
   Genes: Tsac_0213 or Tsac_1744

11. pyruvate:ferredoxin 2-oxidoreductase (CoA-acetylating), EC 1.2.7.-, 1.2.7.1
   H(+) + CO(2) + reduced ferredoxin + acetyl-CoA(4-) ⇌ CoA + oxidized ferredoxin + pyruvate  (intracellular)
   Genes: Tsac_0628 or Tsac_2347 or Tsac_0046 or Tsac_0915

12. 2-oxoglutarate:ferredoxin oxidoreductase (decarboxylating), EC 1.2.7.3
   2 H(+) + CO(2) + 2 reduced ferredoxin + succinyl-CoA(5-) ⇌ CoA + 2 oxidized ferredoxin + 2-oxoglutarate  (intracellular)
   Genes: Tsac_0380 or Tsac_0381 or Tsac_1064 or Tsac_1065 or Tsac_1066 or Tsac_1067 or Tsac_2160 or Tsac_2161 or Tsac_2162 or Tsac_2163 or Tsac_2177 or Tsac_2178 or Tsac_2179 or Tsac_2180 or Tsac_2347

13. carbon-monoxide,water:ferredoxin oxidoreductase, EC 1.2.7.4
   CO(2) + reduced ferredoxin ⇌ oxidized ferredoxin + H2O + carbon monoxide(1+)  (intracellular)
   Genes: Tsac_1233

14. ATP:pyruvate,phosphate phosphotransferase, EC 2.7.9.1
   pyruvate + ATP + phosphate ⇌ H(+) + diphosphate(3-) + AMP + phosphoenolpyruvate  (intracellular)
   Genes: Tsac_2038

15. phosphate:oxaloacetate carboxy-lyase (adding phosphate;phosphoenolpyruvate-forming), EC 4.1.1.31
   H(+) + oxaloacetate + phosphate ⇌ CO(2) + H2O + phosphoenolpyruvate  (intracellular)
   Genes: Tsac_2170

16. ATP:pyruvate,water phosphotransferase, EC 2.7.9.2
   H2O + pyruvate + ATP ⇌ 2 H(+) + AMP + phosphoenolpyruvate + phosphate  (intracellular)
   Genes: Tsac_1363

17. Pyruvate:carbon-dioxide ligase (ADP-forming), EC 6.4.1.1
   pyruvate + ATP + bicarbonate ⇌ H(+) + oxaloacetate + ADP + phosphate  (intracellular)
   Genes: Tsac_1885 or Tsac_2164

18. ATP:acetate phosphotransferase, EC 2.7.2.1, 2.7.2.15
   acetyl phosphate(2-) + ADP ⇌ acetate + ATP  (intracellular)
   Genes: Tsac_1745

Genes: Tsac_0380, Tsac_0381, Tsac_1064, Tsac_1065, Tsac_1066, Tsac_1067, Tsac_2160, Tsac_2161, Tsac_2162, Tsac_2163, Tsac_2177, Tsac_2178, Tsac_2179, Tsac_2180, Tsac_2347, Tsac_0631, Tsac_0632, Tsac_0028, Tsac_2168, Tsac_2169, Tsac_2166, Tsac_0213, Tsac_1744, Tsac_1745, Tsac_0047, Tsac_2038, Tsac_1928, Tsac_0941, Tsac_2578, Tsac_2579, Tsac_1233, Tsac_0628, Tsac_0046, Tsac_0915, Tsac_2170, Tsac_1885, Tsac_2164, Tsac_1363

Subsystem: Carbon fixation pathways in prokaryotes